Nitrate reduction (assimilation) in Brevibacillus laterosporus

Class: Nitrogen metabolism. Proteins placed by automatic annotation (unreviewed entries).

Other members. Genes: EEL30_11475 (A0A502HAY6)
